Methylglyoxal degradation in Toxocara canis

Class: Secondary metabolite metabolism. Proteins placed by automatic annotation (unreviewed entries).

Sub-pathway: (R)-lactate from methylglyoxal
Step 1 of 2: lactoylglutathione lyase (EC 4.4.1.5). Genes: Glo1 (Tcan_03289, A0A0B2V816)
  (R)-S-lactoylglutathione = methylglyoxal + glutathione [RHEA:19069]

Not placed at a step:
Other members. Genes: A0A183UJ06
